Organism: Actinoplanes regularis. Proteins placed by automatic annotation (unreviewed entries).

Sub-pathway: UDP-alpha-D-glucuronate from UDP-alpha-D-glucose
Step 1 of 1: UDP-glucose 6-dehydrogenase (EC 1.1.1.22). Genes: SAMN06264365_1075 (A0A239A1P8), SAMN06264365_114209 (A0A239E1U6)
  UDP-alpha-D-glucose + 2 NAD(+) + H2O = UDP-alpha-D-glucuronate + 2 NADH + 3 H(+) [RHEA:23596]

Pathway: UDP-alpha-D-glucuronate biosynthesis (nucleotide-sugar biosynthesis) in Actinoplanes regularis.
